D-erythroascorbate biosynthesis in Lachancea fermentati

Class: Cofactor biosynthesis. Proteins placed by automatic annotation (unreviewed entries).

Sub-pathway: dehydro-D-arabinono-1,4-lactone from D-arabinose
Step 2 of 2: D-arabinono-1,4-lactone oxidase (EC 1.1.3.37). Genes: LAFE_0G06678G (A0A1G4MH85)
  D-arabinono-1,4-lactone + O2 = dehydro-D-arabinono-1,4-lactone + H2O2 + H(+) [RHEA:23756]
